CTP biosynthesis via de novo pathway in Vagococcus lutrae LBD1

Class: Pyrimidine metabolism. Proteins placed by automatic annotation (unreviewed entries).

Sub-pathway: UDP from UMP (UMPK route)
Step 1 of 1: UMP kinase (EC 2.7.4.22). Genes: pyrH (T233_01215, V6Q469)
  UMP + ATP = UDP + ADP [RHEA:24400]
